# Ribosome biogenesis in eukaryotes - Cyanothece sp. PCC 7425
KEGG pathway cyn03008
Organism: Cyanothece sp. PCC 7425 (Prokaryotes > Bacteria > Cyanobacteriota > Cyanothece)
Projected from a reference pathway through KEGG orthologs, so not all of it need apply to this organism.
Class: Genetic Information Processing > Translation

[Genes]
Cyan7425_2211: conserved hypothetical protein [K11130]
Cyan7425_0389: Ribonuclease III [K03685; EC 3.1.26.3]
Cyan7425_1413: hypothetical protein [K03685; EC 3.1.26.3]
